Peptidoglycan biosynthesis - Pseudorhizobium banfieldiae
KEGG pathway rht00550
Organism: Pseudorhizobium banfieldiae (Prokaryotes > Bacteria > Alphaproteobacteria > Pseudorhizobium)
Projected from a reference pathway through KEGG orthologs, so not all of it need apply to this organism.
Class: Metabolism > Glycan biosynthesis and metabolism

Peptidoglycan is a macromolecule made of long aminosugar strands cross-linked by short peptides. It forms the cell wall in bacteria surrounding the cytoplasmic membrane. The glycan strands are typically comprised of repeating N-acetylglucosamine (GlcNAc) and N-acetylmuramic acid (MurNAc) disaccharides. Each MurNAc is linked to a peptide of three to five amino acid residues. Disaccharide subunits are first assembled on the cytoplasmic side of the bacterial membrane on a polyisoprenoid anchor (lipid I and II). Polymerization of disaccharide subunits by transglycosylases and cross-linking of glycan strands by transpeptidases occur on the other side of the membrane. Bacterial cell wall biosynthesis inhibitors form a major class of antibiotics.

## Reactions
- UDP-N-acetyl-alpha-D-glucosamine => UDP-N-acetyl-3-(1-carboxyvinyl)-D-glucosamine. Phosphoenolpyruvate + UDP-N-acetyl-alpha-D-glucosamine <=> UDP-N-acetyl-3-(1-carboxyvinyl)-D-glucosamine + Orthophosphate (R00660, EC 2.5.1.7). Catalysed by UDP-N-acetylglucosamine 1-carboxyvinyltransferase: murA (NT26_0184).
- UDP-N-acetyl-3-(1-carboxyvinyl)-D-glucosamine => UDP-N-acetylmuramate. UDP-N-acetylmuramate + NAD+ <=> UDP-N-acetyl-3-(1-carboxyvinyl)-D-glucosamine + NADH + H+ (R03191, EC 1.3.1.98). Catalysed by UDP-N-acetylmuramate dehydrogenase: murB (NT26_2145).
- UDP-N-acetylmuramate => UDP-N-acetylmuramoyl-L-alanine. ATP + UDP-N-acetylmuramate + L-Alanine <=> ADP + Orthophosphate + UDP-N-acetylmuramoyl-L-alanine (R03193, EC 6.3.2.8). Catalysed by UDP-N-acetylmuramate--alanine ligase: murC (NT26_2146).
- UDP-N-acetylmuramoyl-L-alanine => UDP-N-acetylmuramoyl-L-alanyl-D-glutamate. ATP + UDP-N-acetylmuramoyl-L-alanine + D-Glutamate <=> ADP + Orthophosphate + UDP-N-acetylmuramoyl-L-alanyl-D-glutamate (R02783, EC 6.3.2.9). Catalysed by UDP-N-acetylmuramoylalanine--D-glutamate ligase: murD (NT26_2149).
- UDP-N-acetylmuramoyl-L-alanyl-gamma-D-glutamyl-L-lysine + D-Alanyl-D-alanine => UDPMurNAc(oyl-L-Ala-D-gamma-Glu-L-Lys-D-Ala-D-Ala). ATP + UDP-N-acetylmuramoyl-L-alanyl-gamma-D-glutamyl-L-lysine + D-Alanyl-D-alanine <=> ADP + Orthophosphate + UDPMurNAc(oyl-L-Ala-D-gamma-Glu-L-Lys-D-Ala-D-Ala) (R04573, EC 6.3.2.10). Catalysed by UDP-N-acetylmuramoyl-tripeptide--D-alanyl-D-alanine ligase: murF (NT26_2151).
- UDPMurNAc(oyl-L-Ala-D-gamma-Glu-L-Lys-D-Ala-D-Ala) + di-trans,poly-cis-Undecaprenyl phosphate => MurAc(oyl-L-Ala-D-gamma-Glu-L-Lys-D-Ala-D-Ala)-diphospho-undecaprenol. UDPMurNAc(oyl-L-Ala-D-gamma-Glu-L-Lys-D-Ala-D-Ala) + di-trans,poly-cis-Undecaprenyl phosphate <=> UMP + MurAc(oyl-L-Ala-D-gamma-Glu-L-Lys-D-Ala-D-Ala)-diphospho-undecaprenol (R05629, EC 2.7.8.13). Catalysed by phospho-N-acetylmuramoyl-pentapeptide-transferase: mraY (NT26_2150).
- MurAc(oyl-L-Ala-D-gamma-Glu-L-Lys-D-Ala-D-Ala)-diphospho-undecaprenol => Undecaprenyl-diphospho-N-acetylmuramoyl-(N-acetylglucosamine)-L-alanyl-gamma-D-glutamyl-L-lysyl-D-alanyl-D-alanine. MurAc(oyl-L-Ala-D-gamma-Glu-L-Lys-D-Ala-D-Ala)-diphospho-undecaprenol + UDP-N-acetyl-alpha-D-glucosamine <=> Undecaprenyl-diphospho-N-acetylmuramoyl-(N-acetylglucosamine)-L-alanyl-gamma-D-glutamyl-L-lysyl-D-alanyl-D-alanine + UDP (R05662, EC 2.4.1.227). Catalysed by UDP-N-acetylglucosamine--N-acetylmuramyl-(pentapeptide) pyrophosphoryl-undecaprenol N-acetylglucosamine transferase: murG (NT26_2147).
- UDP-N-acetylmuramoyl-L-alanyl-D-glutamate => UDP-N-acetylmuramoyl-L-alanyl-gamma-D-glutamyl-meso-2,6-diaminopimelate. ATP + UDP-N-acetylmuramoyl-L-alanyl-D-glutamate + meso-2,6-Diaminoheptanedioate <=> ADP + Orthophosphate + UDP-N-acetylmuramoyl-L-alanyl-gamma-D-glutamyl-meso-2,6-diaminopimelate (R02788, EC 6.3.2.13). Catalysed by UDP-N-acetylmuramoyl-L-alanyl-D-glutamate--2,6-diaminopimelate ligase: murE (NT26_2152).
- UDP-N-acetylmuramoyl-L-alanyl-gamma-D-glutamyl-meso-2,6-diaminopimelate + D-Alanyl-D-alanine => UDP-N-acetylmuramoyl-L-alanyl-D-glutamyl-6-carboxy-L-lysyl-D-alanyl-D-alanine. ATP + UDP-N-acetylmuramoyl-L-alanyl-gamma-D-glutamyl-meso-2,6-diaminopimelate + D-Alanyl-D-alanine <=> ADP + Orthophosphate + UDP-N-acetylmuramoyl-L-alanyl-D-glutamyl-6-carboxy-L-lysyl-D-alanyl-D-alanine (R04617, EC 6.3.2.10). Catalysed by UDP-N-acetylmuramoyl-tripeptide--D-alanyl-D-alanine ligase: murF.
- UDP-N-acetylmuramoyl-L-alanyl-D-glutamyl-6-carboxy-L-lysyl-D-alanyl-D-alanine + di-trans,poly-cis-Undecaprenyl phosphate => Undecaprenyl-diphospho-N-acetylmuramoyl-L-alanyl-D-glutamyl-meso-2,6-diaminopimeloyl-D-alanyl-D-alanine. UDP-N-acetylmuramoyl-L-alanyl-D-glutamyl-6-carboxy-L-lysyl-D-alanyl-D-alanine + di-trans,poly-cis-Undecaprenyl phosphate <=> UMP + Undecaprenyl-diphospho-N-acetylmuramoyl-L-alanyl-D-glutamyl-meso-2,6-diaminopimeloyl-D-alanyl-D-alanine (R05630, EC 2.7.8.13). Catalysed by phospho-N-acetylmuramoyl-pentapeptide-transferase: mraY.
- Undecaprenyl-diphospho-N-acetylmuramoyl-L-alanyl-D-glutamyl-meso-2,6-diaminopimeloyl-D-alanyl-D-alanine => Undecaprenyl-diphospho-N-acetylmuramoyl-(N-acetylglucosamine)-L-alanyl-D-glutamyl-meso-2,6-diaminopimeloyl-D-alanyl-D-alanine. Undecaprenyl-diphospho-N-acetylmuramoyl-L-alanyl-D-glutamyl-meso-2,6-diaminopimeloyl-D-alanyl-D-alanine + UDP-N-acetyl-alpha-D-glucosamine <=> Undecaprenyl-diphospho-N-acetylmuramoyl-(N-acetylglucosamine)-L-alanyl-D-glutamyl-meso-2,6-diaminopimeloyl-D-alanyl-D-alanine + UDP (R05032, EC 2.4.1.227). Catalysed by UDP-N-acetylglucosamine--N-acetylmuramyl-(pentapeptide) pyrophosphoryl-undecaprenol N-acetylglucosamine transferase: murG.
- UDP-N-acetyl-3-(1-carboxyvinyl)-D-glucosamine => UDP-N-acetylmuramate. UDP-N-acetylmuramate + NADP+ <=> UDP-N-acetyl-3-(1-carboxyvinyl)-D-glucosamine + NADPH + H+ (R03192, EC 1.3.1.98). Catalysed by UDP-N-acetylmuramate dehydrogenase: murB.
- D-Alanine <=> D-Alanyl-D-alanine. ATP + 2 D-Alanine <=> ADP + Orthophosphate + D-Alanyl-D-alanine (R01150, EC 6.3.2.4). Catalysed by D-alanine-D-alanine ligase: ddl (NT26_2144).
- trans,trans-Farnesyl diphosphate => di-trans,poly-cis-Undecaprenyl diphosphate. trans,trans-Farnesyl diphosphate + 8 Isopentenyl diphosphate <=> di-trans,poly-cis-Undecaprenyl diphosphate + 8 Diphosphate (R06447, EC 2.5.1.31). Catalysed by undecaprenyl diphosphate synthase: ispU (NT26_1603).
- di-trans,poly-cis-Undecaprenyl diphosphate => di-trans,poly-cis-Undecaprenyl phosphate. di-trans,poly-cis-Undecaprenyl diphosphate + H2O <=> di-trans,poly-cis-Undecaprenyl phosphate + Orthophosphate (R05627, EC 3.6.1.27). Catalysed by undecaprenyl-diphosphatase: uppP (NT26_4270).

## Other genes on the map
- mtgA (NT26_3608): Monofunctional biosynthetic peptidoglycan transglycosylase (Monofunctional TGase) [K03814; EC 2.4.99.28]
- NT26_0853: putative penicillin-binding protein (mrcA-like) [K05366; EC 2.4.99.28, 3.4.16.4]
- NT26_1333: putative membrane carboxypeptidase/penicillin-binding protein; putative exported protein [K05366; EC 2.4.99.28, 3.4.16.4]
- pbpC (NT26_4055): Penicillin-binding protein [K05366; EC 2.4.99.28, 3.4.16.4]
- pbpC (NT26_3630): Penicillin-binding protein 1C (PBP-1C); Penicillin-insensitive transglycosylase (Peptidoglycan TGase)(N-terminal); Transpeptidase-like module (C-terminal) [K05367; EC 2.4.99.28]
- ftsW (NT26_2148): essential cell division protein (stabilizes FtsZ ring) [K03588; EC 2.4.99.28]
- pbpB (NT26_2153): Penicillin binding protein 2 [K03587; EC 3.4.16.4]
- NT26_1743: Penicillin-binding protein [K07258; EC 3.4.16.4]
- dac (NT26_1785): Penicillin binding protein [K07258; EC 3.4.16.4]
